One subsystem of Gut microbiome atlas model msp_0931, a genome-scale metabolic model of unclassified Clostridiales 5 (metagenomic species pangenome msp_0931): 4 reactions.
The model file names no subsystems; reactions are grouped by the subsystem or pathway that their identifiers have in BiGG, VMH, KEGG or MetaCyc, so a group may be only a fragment of its pathway.

1. methanol:NAD+ oxidoreductase, EC 1.1.1.244
   NADH + Formaldehyde + H+ -> NAD + Methanol  (cytosol)

2. ATP:D-fructose-6-phosphate 1-phosphotransferase, EC 2.7.1.11
   ATP + D-fructose-6-phosphate -> ADP + D-fructose-1,6-bisphosphate  (cytosol)

3. D-Fructose-1,6-bisphosphate D-glyceraldehyde-3-phosphate-lyase, EC 4.1.2.13
   D-fructose-1,6-bisphosphate <-> Glycerone-phosphate + Glyceraldehyde3-phosphate  (cytosol)

4. rxn07849, EC 1.2.99.5
   H2O + Formylmethanofuran <-> Formate + Methanofuran  (cytosol)

Subsystem: Methane metabolism